# Protein biosynthesis > organelle machinery > plastidial ribosome > small ribosomal subunit proteome > component psRPS6

Organism: Aegilops tauschii
Source: MapMan bin assignment (PLAZA 5.0)

Genes assigned to this bin (2):
- AET5Gv21176700
- AET7Gv20434300

Identifier: 17.7.2.2.6
Parent bin: Protein biosynthesis > organelle machinery > plastidial ribosome > small ribosomal subunit proteome
